(R)-mevalonate biosynthesis in Capsaspora owczarzaki ATCC 30864

Class: Metabolic intermediate biosynthesis. Proteins placed by automatic annotation (unreviewed entries).

Sub-pathway: (R)-mevalonate from acetyl-CoA
Step 2 of 3: hydroxymethylglutaryl-CoA synthase (EC 2.3.3.10). Genes: CAOG_001499 (A0A0D2U4T8)
  acetoacetyl-CoA + acetyl-CoA + H2O = (3S)-3-hydroxy-3-methylglutaryl-CoA + CoA + H(+) [RHEA:10188]
Step 3 of 3: hydroxymethylglutaryl-CoA reductase (NADPH) (EC 1.1.1.34). Genes: CAOG_005029 (A0A0D2X3I8)
  (R)-mevalonate + 2 NADP(+) + CoA = (3S)-3-hydroxy-3-methylglutaryl-CoA + 2 NADPH + 2 H(+) [RHEA:15989]
